Pathway: Pentose phosphate pathway - Shewanella acanthi
KEGG pathway sach00030
Organism: Shewanella acanthi (Prokaryotes > Bacteria > other Gammaproteobacteria > Shewanella)
The steps and any description are KEGG's general ones. This genome's genes are matched to them by orthology.
Only part of this genome's gene assignments is listed here.
Class: Metabolism > Carbohydrate metabolism

Pentose phosphate pathway (Pentose phosphate cycle) (module M00004, complete in this genome):
(1) beta-D-Glucose 6-phosphate => D-Glucono-1,5-lactone 6-phosphate. beta-D-Glucose 6-phosphate + NADP+ <=> D-Glucono-1,5-lactone 6-phosphate + NADPH + H+ (R02736, EC 1.1.1.363, 1.1.1.49). Catalysed by glucose-6-phosphate 1-dehydrogenase: zwf (K0H61_08655). Alternatively: beta-D-Glucose 6-phosphate + NAD+ <=> D-Glucono-1,5-lactone 6-phosphate + NADH + H+ (R10907, EC 1.1.1.363). Catalysed by glucose-6-phosphate 1-dehydrogenase: zwf.
(2) D-Glucono-1,5-lactone 6-phosphate => 6-Phospho-D-gluconate. D-Glucono-1,5-lactone 6-phosphate + H2O <=> 6-Phospho-D-gluconate (R02035, EC 3.1.1.31). Catalysed by 6-phosphogluconolactonase: pgl (K0H61_08660).
(3) 6-Phospho-D-gluconate => D-Ribulose 5-phosphate. 6-Phospho-D-gluconate + NADP+ <=> D-Ribulose 5-phosphate + CO2 + NADPH + H+ (R01528, EC 1.1.1.44). Catalysed by 6-phosphogluconate dehydrogenase: gndA (K0H61_07225), gndA (K0H61_09700). Alternatively: 6-Phospho-D-gluconate + NAD+ <=> D-Ribulose 5-phosphate + CO2 + NADH + H+ (R10221, EC 1.1.1.343). Catalysed by 6-phosphogluconate dehydrogenase: gndA.
(4) D-Ribulose 5-phosphate <=> D-Xylulose 5-phosphate (R01529, EC 5.1.3.1). Catalysed by ribulose-phosphate 3-epimerase: rpe (K0H61_16290).
(5) From the product of step 3: D-Ribulose 5-phosphate <=> D-Ribose 5-phosphate. D-Ribose 5-phosphate <=> D-Ribulose 5-phosphate (R01056, EC 5.3.1.6). Catalysed by ribose 5-phosphate isomerase A: rpiA (K0H61_04065).
(6) D-Ribose 5-phosphate + D-Xylulose 5-phosphate <=> Sedoheptulose 7-phosphate + D-Glyceraldehyde 3-phosphate. Sedoheptulose 7-phosphate + D-Glyceraldehyde 3-phosphate <=> D-Ribose 5-phosphate + D-Xylulose 5-phosphate (R01641, EC 2.2.1.1). Catalysed by transketolase: tkt (K0H61_14145).
(7) Sedoheptulose 7-phosphate + D-Glyceraldehyde 3-phosphate <=> D-Erythrose 4-phosphate + D-Fructose 6-phosphate (R08575, EC 2.2.1.2). Catalysed by transaldolase: tal (K0H61_13305).
(8) D-Erythrose 4-phosphate + D-Xylulose 5-phosphate <=> D-Fructose 6-phosphate + D-Glyceraldehyde 3-phosphate. D-Fructose 6-phosphate + D-Glyceraldehyde 3-phosphate <=> D-Erythrose 4-phosphate + D-Xylulose 5-phosphate (R01067, EC 2.2.1.1). Catalysed by transketolase: tkt.
(9) D-Fructose 6-phosphate <=> alpha-D-Glucose 6-phosphate. alpha-D-Glucose 6-phosphate <=> D-Fructose 6-phosphate (R13199, EC 5.3.1.9). Catalysed by glucose-6-phosphate isomerase: pgi (K0H61_13310).
(10) alpha-D-Glucose 6-phosphate <=> beta-D-Glucose 6-phosphate (R02739, EC 5.3.1.9). Catalysed by glucose-6-phosphate isomerase: pgi.

Entner-Doudoroff pathway, glucose-6P => glyceraldehyde-3P + pyruvate (module M00008, complete in this genome):
(1) beta-D-Glucose 6-phosphate => D-Glucono-1,5-lactone 6-phosphate. Reaction R02736 (zwf), as in step 1 of module M00004.
(2) D-Glucono-1,5-lactone 6-phosphate => 6-Phospho-D-gluconate. Reaction R02035 (pgl), as in step 2 of module M00004.
(3) 6-Phospho-D-gluconate => 2-Dehydro-3-deoxy-6-phospho-D-gluconate. 6-Phospho-D-gluconate <=> 2-Dehydro-3-deoxy-6-phospho-D-gluconate + H2O (R02036, EC 4.2.1.12). Catalysed by phosphogluconate dehydratase: edd (K0H61_08665).
(4) 2-Dehydro-3-deoxy-6-phospho-D-gluconate <=> D-Glyceraldehyde 3-phosphate + Pyruvate (R05605, EC 4.1.2.14). Catalysed by 2-dehydro-3-deoxyphosphogluconate aldolase / (4S)-4-hydroxy-2-oxoglutarate aldolase: K0H61_08670.

Further reactions:
- D-Fructose 1,6-bisphosphate <=> D-Glyceraldehyde 3-phosphate. D-Fructose 1,6-bisphosphate <=> Glycerone phosphate + D-Glyceraldehyde 3-phosphate (R01068, EC 4.1.2.13). Catalysed by fructose-bisphosphate aldolase, class II: fba (K0H61_14130).
- D-Fructose 1,6-bisphosphate => D-Fructose 6-phosphate. D-Fructose 1,6-bisphosphate + H2O <=> D-Fructose 6-phosphate + Orthophosphate (R00762, EC 3.1.3.11). Catalysed by fructose-1,6-bisphosphatase I: K0H61_02490.
- alpha-D-Glucose 6-phosphate <=> beta-D-Fructose 6-phosphate (R02740, EC 5.3.1.9). Catalysed by glucose-6-phosphate isomerase: pgi.
- alpha-D-Ribose 1-phosphate <=> D-Ribose 5-phosphate (R01057, EC 5.4.2.2, 5.4.2.7). Catalysed by phosphoglucomutase: pgm (K0H61_08750); phosphopentomutase: K0H61_04410.
- 2-Deoxy-D-ribose 1-phosphate <=> 2-Deoxy-D-ribose 5-phosphate (R02749, EC 5.4.2.7). Catalysed by phosphopentomutase: K0H61_04410.
- 2-Deoxy-D-ribose 5-phosphate <=> D-Glyceraldehyde 3-phosphate. 2-Deoxy-D-ribose 5-phosphate <=> D-Glyceraldehyde 3-phosphate + Acetaldehyde (R01066, EC 4.1.2.4). Catalysed by deoxyribose-phosphate aldolase: deoC (K0H61_04400).

Modules complete in this genome:
- Pentose phosphate pathway (Pentose phosphate cycle) (M00004)
- Pentose phosphate pathway, oxidative phase, glucose-6P => ribulose-5P (M00006)
- Pentose phosphate pathway, non-oxidative phase, fructose-6P => ribose-5P (M00007)
- Entner-Doudoroff pathway, glucose-6P => glyceraldehyde-3P + pyruvate (M00008)
